cadmium transport I

Organism: Zea mays Tzi8
Source: MaizeGDB_E2P2_Tzi8 E2P2 pathway table (computationally predicted pathway/genome database)

Steps:
1. Cd2+ [in] + ATP [in] + H2O [in] => Cd2+ [out] + ADP [in] + phosphate [in] + H+ [in] (EC 7.2.2.21; 3.6.3.3-RXN)
   enzyme: Cd(2+)-exporting ATPase, encoded by Zm00042ab097470, Zm00042ab097480, Zm00042ab117030, Zm00042ab236310, Zm00042ab317550, Zm00042ab461420

Genes (6): Zm00042ab097470, Zm00042ab097480, Zm00042ab117030, Zm00042ab236310, Zm00042ab317550, Zm00042ab461420

Identifier: PWY-6213
Pathway class: Transport
Evidence in the reference record: experimental
References: PMID 15013746

Summary (from the reference record of this pathway):
Note: The existence of this pathway has been computationally predicted in more than one plant species. The set of predicted target species can be identified by clicking on the computer icon in the upper right corner of the pathway page and reading the CURATOR11 references. Preliminary reviews by PMN curators, based on various criteria, indicate that the pathway might be relevant in the predicted target species. Nevertheless, experimental evidence to support the existence of this pathway in these species was not found through a literature scan. Summary from MetaCyc: Heavy metal transporters are involved acquisition and compartmentation, metal absorption and detoxication. In food crops and economically important plants the excess accumulation of heavy metals is a severe problem and affects yields. On the other hand plants are used to remove excess metal contamination from soils in a process called bioremediation [PMID 15013746]. This pathway describes the transporter involved in the transport of Cd2+.
